AMP biosynthesis via salvage pathway in Prunella fulvescens

Class: Purine metabolism. Proteins placed by automatic annotation (unreviewed entries).

Sub-pathway: AMP from adenosine
Step 1 of 1: adenosine kinase (EC 2.7.1.20). Genes: Adk (PRUFUL_R07622, A0A7L2ZZS9)
  adenosine + ATP = AMP + ADP + H(+) [RHEA:20824]
